MapMan bin: Photosynthesis > photorespiration > glycine decarboxylase complex > aminomethyltransferase component T-protein
Species: Musa acuminata
Database: MapMan bin assignment (PLAZA 5.0)
Identifier: 1.3.4.2
Parent bin: Photosynthesis > photorespiration > glycine decarboxylase complex

Genes assigned to this bin (2):
- Ma06_g21100
- Ma05_g00610
